beta-Lactam resistance - Bacillus caldolyticus
KEGG pathway bcal01501
Organism: Bacillus caldolyticus (Prokaryotes > Bacteria > Bacilli > Geobacillus)
Projected from a reference pathway through KEGG orthologs, so not all of it need apply to this organism.
Class: Human Diseases > Drug resistance: antimicrobial

The beta-lactam antibiotics are the most widely used group of antibiotics, which exert their effect by interfering with the structural crosslinking of peptidoglycans in bacterial cell walls. Over the past decades, a rapid increase in the number of beta-lactam-resistant clinical isolates is observed. Bacterial resistance to beta-lactam antibiotics can be achieved by any of the following strategies: producing inactivating enzymes called beta-lactamases, altering the beta-lactam targets of penicillin-binding proteins (PBPs), reducing transport of beta-lactams into the periplasmic space via changes in porins, and using the mechanisms for exclusion of beta-lactams by way of efflux pumps. Resistance may result from intrinsic properties of organisms, through gene mutations, and through plasmid- and transposon-specified genes.

Interactions and regulation (reference wiring, genes placed by orthology):
- beta-Lactam antibiotics inhibits CWI35_17595 [mrcA] and CWI35_14215 [pbp1b].
- beta-Lactam antibiotics indirectly activates CWI35_06140 [oppA] group (CWI35_06140 [oppA], CWI35_06135 [oppB], CWI35_06130 [oppC], CWI35_06125 [oppD], CWI35_06120 [oppF]).

Genes:
- CWI35_06140: peptide ABC transporter substrate-binding protein [K15580]
- CWI35_06135: ABC transporter permease [K15581]
- CWI35_06130: ABC transporter permease [K15582]
- CWI35_06125: ABC transporter ATP-binding protein [K15583]
- CWI35_06120: ABC transporter ATP-binding protein [K10823]
- CWI35_17595: penicillin-binding protein [K05366; EC 2.4.99.28, 3.4.16.4]
- CWI35_14215: peptidoglycan glycosyltransferase [K03693]
